Organism: Imshaugia aleurites. Proteins placed by automatic annotation (unreviewed entries).

Sub-pathway: (S)-allantoin from urate
Step 1 of 3: factor independent urate hydroxylase (EC 1.7.3.3). Genes: IMSHALPRED_010704 (A0A8H3G4A0)
  urate + O2 + H2O = 5-hydroxyisourate + H2O2 [RHEA:21368]

Pathway: urate degradation (purine metabolism) in Imshaugia aleurites.
